L-arabinose degradation via L-ribulose in Oceaniferula marina

Class: Carbohydrate degradation. Proteins placed by automatic annotation (unreviewed entries).

Sub-pathway: D-xylulose 5-phosphate from L-arabinose (bacterial route)
Step 1 of 3: L-arabinose isomerase (EC 5.3.1.4). Genes: araA (HW115_08345, A0A851GCZ1)
  beta-L-arabinopyranose = L-ribulose [RHEA:14821]
